Urate degradation in Chitinophaga japonensis

Class: Purine metabolism. Proteins placed by automatic annotation (unreviewed entries).

Sub-pathway: (S)-allantoin from urate
Step 1 of 3: factor independent urate hydroxylase (EC 1.7.3.3). Genes: LX66_1993 (A0A562T2Q9)
  urate + O2 + H2O = 5-hydroxyisourate + H2O2 [RHEA:21368]
